Pyruvate fermentation in Bacillus cytotoxicus NVH 391-98

Class: Fermentation. Proteins placed by automatic annotation (unreviewed entries).

Sub-pathway: formate from pyruvate
Step 1 of 1: formate C-acetyltransferase (EC 2.3.1.54). Genes: Bcer98_0431 (A7GKX8)
  formate + acetyl-CoA = pyruvate + CoA [RHEA:11844]
